Integrated stress response (ISR) signaling pathway - Rickettsia oklahomensis
KEGG pathway rof04156
Organism: Rickettsia oklahomensis (Prokaryotes > Bacteria > Alphaproteobacteria > Rickettsia)
Projected from a reference pathway through KEGG orthologs, so not all of it need apply to this organism.
Only part of this genome's gene assignments is listed here.
Class: Cellular Processes > Cell growth and death

## Genes
  dnaK (AAGW17_02480): molecular chaperone DnaK [K04043]
  groL (AAGW17_00165): chaperonin GroEL [K04077; EC 5.6.1.7]
  htpG (AAGW17_01300): molecular chaperone HtpG [K04079]
